One subsystem of 16bestgem Heterosigma akashiwo, a genome-scale metabolic model of Heterosigma akashiwo: 5 reactions and 13 genes.

- 5-methyltetrahydropteroyl tri-L-glutamate + L-homocysteine => tetrahydropteroyl tri-L-glutamate + L-methionine in the cytosol. 5-methyltetrahydropteroyltri-L-glutamate:L-homocysteine S-methyltransferase, encoded by H_akashiwo_Contig952_8_4.
- L-homoserine + ATP => O-phospho-L-homoserine + ADP + H+ in the cytosol. ATP:L-homoserine O-phosphotransferase, encoded by (H_akashiwo_Contig2379_3_1 and H_akashiwo_Contig2379_2_1 and H_akashiwo_Contig2379_1_1 and H_akashiwo_Contig246_1_1) or (H_akashiwo_Contig1141_1_1).
- L-cysteine + O-phospho-L-homoserine => L-cystathionine + phosphate in the cytosol. CYSPH-RXN, encoded by (H_akashiwo_Contig2721_4_1) or (H_akashiwo_Contig1249_19_1) or (H_akashiwo_Contig178_9_1) or (H_akashiwo_Contig1_66_1 and H_akashiwo_Contig1_67_1) or (H_akashiwo_Contig1119_6_1) or (H_akashiwo_Contig2721_6_1).
- 2-aminoprop-2-enoate => 2-iminopropanoate in the cytosol. RXN-15124, no gene assigned.
- 2-iminopropanoate + H2O => pyruvate + ammonium in the cytosol. RXN-15127, no gene assigned.

Genes: H_akashiwo_Contig2721_4_1, H_akashiwo_Contig1249_19_1, H_akashiwo_Contig178_9_1, H_akashiwo_Contig1_66_1, H_akashiwo_Contig1_67_1, H_akashiwo_Contig1119_6_1, H_akashiwo_Contig2721_6_1, H_akashiwo_Contig952_8_4, H_akashiwo_Contig2379_3_1, H_akashiwo_Contig2379_2_1, H_akashiwo_Contig2379_1_1, H_akashiwo_Contig246_1_1, H_akashiwo_Contig1141_1_1

Subsystem: L-methionine biosynthesis II (plants)